EMBL GEMs Zhouia amylolytica CGMCC 1 6114: Transport
Organism: Zhouia amylolytica CGMCC 1 6114
52 reactions and 20 genes.
The model file names no subsystems; reactions are grouped by the subsystem or pathway that their identifiers have in BiGG, VMH, KEGG or MetaCyc, so a group may be only a fragment of its pathway.

1. 2 Phosphoglycolate transport inout via proton symport (2PGLYCt6)
   H+ [extracellular space] + 2-Phosphoglycolate [extracellular space] <=> 2-Phosphoglycolate [cytosol] + H+ [cytosol]

2. 6 Phospho D gluconate transport inout via proton symport (6PGCt6)
   H+ [extracellular space] + 6-Phospho-D-gluconate [extracellular space] <=> 6-Phospho-D-gluconate [cytosol] + H+ [cytosol]

3. 4 aminobenzoate extracellular to cytosol (ABZtex)
   4-Aminobenzoate [extracellular space] <=> 4-Aminobenzoate [cytosol]

4. Adenosine transport in via proton symport (ADNt2)
   Adenosine [extracellular space] + H+ [extracellular space] => Adenosine [cytosol] + H+ [cytosol]
   Genes: WP_074977446.1

5. L-arabinose transport via proton symport (ARBt2r)
   L-Arabinose [extracellular space] + H+ [extracellular space] <=> L-Arabinose [cytosol] + H+ [cytosol]
   Genes: WP_074978488.1

6. L aspartate reversible transport via proton symport (ASPt2r)
   L-Aspartate [extracellular space] + H+ [extracellular space] <=> L-Aspartate [cytosol] + H+ [cytosol]
   Genes: WP_038263658.1

7. Cadmium transport out via ABC system (CD2abc1), EC 3.6.3.46
   ATP [cytosol] + Cadmium [cytosol] + H2O [cytosol] => ADP [cytosol] + H+ [cytosol] + Phosphate [cytosol] + Cadmium [extracellular space]
   Genes: WP_074977165.1

8. Cadminum transport out via antiport (CD2t4)
   Cadmium [cytosol] + H+ [extracellular space] + Potassium [extracellular space] => H+ [cytosol] + Potassium [cytosol] + Cadmium [extracellular space]
   Genes: WP_038268171.1

9. Citrate transport in via Ni complex (CITt12)
   Citrate [extracellular space] + H+ [extracellular space] + Nickel [extracellular space] => Citrate [cytosol] + H+ [cytosol] + Nickel [cytosol]

10. Cobalt (Co+2) transport via diffusion (extracellular to cytoplasm) (COBALTt5)
   Co2+ [cytosol] <=> Co2+ [extracellular space]
   Genes: WP_038263863.1

11. Copper export via ATPase (Cut1), EC 3.6.3.4
   ATP [cytosol] + Cu2+ [cytosol] + H2O [cytosol] => ADP [cytosol] + H+ [cytosol] + Phosphate [cytosol] + Cu2+ [extracellular space]
   Genes: WP_074980123.1

12. Cytidine transport in via proton symport (CYTDt2)
   Cytidine [extracellular space] + H+ [extracellular space] => Cytidine [cytosol] + H+ [cytosol]
   Genes: WP_074977446.1

13. D-alanine transport via proton symport (DALAt2r)
   D-Alanine [extracellular space] + H+ [extracellular space] <=> D-Alanine [cytosol] + H+ [cytosol]
   Genes: WP_074980241.1

14. D-serine transport via proton symport (DSERt2)
   H+ [extracellular space] + D-Serine [extracellular space] <=> H+ [cytosol] + D-Serine [cytosol]
   Genes: WP_074980241.1

15. Iron (II) transport via ABC system (FE2abc)
   ATP [cytosol] + H2O [cytosol] + Fe2+ [extracellular space] => ADP [cytosol] + Fe2+ [cytosol] + H+ [cytosol] + Phosphate [cytosol]
   Genes: WP_038268726.1

16. Folate transport via proton simport (FOLt)
   H+ [extracellular space] + Folate [extracellular space] <=> H+ [cytosol] + Folate [cytosol]

17. D galactose transport in via proton symport (GALt2)
   D-Galactose [extracellular space] + H+ [extracellular space] => D-Galactose [cytosol] + H+ [cytosol]
   Genes: WP_074978488.1

18. Galactitol transport via PEP:Pyr PTS (GALTpts)
   Phosphoenolpyruvate [cytosol] + Galactitol [extracellular space] => Galactitol 1-phosphate [cytosol] + Pyruvate [cytosol]

19. Glucan transport via ATP transporter (GLUCAN2abc)
   ATP [cytosol] + H2O [cytosol] + Beta-1,3/1,4-glucan (Barley, n=6, Glc beta1->3,4 Glc) [extracellular space] => ADP [cytosol] + H+ [cytosol] + Phosphate [cytosol] + Beta-1,3/1,4-glucan (Barley, n=6, Glc beta1->3,4 Glc) [cytosol]

20. Glucan transport via ATP transporter (GLUCANabc)
   ATP [cytosol] + H2O [cytosol] + Beta-1,3/1,4-glucan (Barley, n=4, Glc beta1->3,4 Glc) [extracellular space] => ADP [cytosol] + H+ [cytosol] + Phosphate [cytosol] + Beta-1,3/1,4-glucan (Barley, n=4, Glc beta1->3,4 Glc) [cytosol]

21. L glutamate transport via proton symport  reversible (GLUt2r)
   L-Glutamate [extracellular space] + H+ [extracellular space] <=> L-Glutamate [cytosol] + H+ [cytosol]
   Genes: WP_038263658.1

22. Na+/glutamate symport (GLUt4)
   L-Glutamate [extracellular space] + Sodium [extracellular space] => L-Glutamate [cytosol] + Sodium [cytosol]
   Genes: WP_038263658.1

23. Glycerol 3 phosphate transport in via proton symport (GLY3Pt2)
   Glycerol 3-phosphate [extracellular space] + H+ [extracellular space] => Glycerol 3-phosphate [cytosol] + H+ [cytosol]
   Genes: WP_074979845.1

24. Glycine betaine transport via proton symport, reversible (GLYBt2r)
   Glycine betaine [extracellular space] + H+ [extracellular space] <=> Glycine betaine [cytosol] + H+ [cytosol]
   Genes: WP_074979361.1

25. Hexadecanoate transport via proton symport (HDCAt2pp)
   H+ [periplasm] + Hexadecanoate (n-C16:0) [periplasm] => H+ [cytosol] + Hexadecanoate (n-C16:0) [cytosol]
   Genes: WP_038264147.1

26. L isoleucine reversible transport via proton symport (ILEt2r)
   H+ [extracellular space] + L-Isoleucine [extracellular space] <=> H+ [cytosol] + L-Isoleucine [cytosol]
   Genes: WP_074976514.1

27. Inositol transport in via proton symport (INSTt2)
   H+ [extracellular space] + Myo-Inositol [extracellular space] <=> H+ [cytosol] + Myo-Inositol [cytosol]

28. Potassium transport via uniport (facilitated diffusion) (Kt1)
   Potassium [extracellular space] => Potassium [cytosol]
   Genes: WP_074977310.1

29. L leucine reversible transport via proton symport (LEUt2r)
   H+ [extracellular space] + L-Leucine [extracellular space] <=> H+ [cytosol] + L-Leucine [cytosol]
   Genes: WP_074976514.1

30. L-leucine transport in via sodium symport (LEUt4rpp)
   L-Leucine [periplasm] + Sodium [periplasm] <=> L-Leucine [cytosol] + Sodium [cytosol]
   Genes: WP_074976514.1

31. Laminoribiose transport via ABC-transporter (LMN2abc)
   ATP [cytosol] + H2O [cytosol] + Laminaribiose [extracellular space] => ADP [cytosol] + H+ [cytosol] + Phosphate [cytosol] + Laminaribiose [cytosol]

32. L lysine transport out via proton antiport reversible (LYSt3r)
   L-Lysine [cytosol] + H+ [extracellular space] => H+ [cytosol] + L-Lysine [extracellular space]
   Genes: WP_074978663.1

33. Malate HNa lactate antiporter (MALt10)
   L-Lactate [cytosol] + Sodium [cytosol] + 2 H+ [extracellular space] + L-Malate [extracellular space] => 2 H+ [cytosol] + L-Malate [cytosol] + L-Lactate [extracellular space] + Sodium [extracellular space]
   Genes: WP_074977061.1

34. Maltohexaose transport via ABC system (MALTHXabc)
   ATP [cytosol] + H2O [cytosol] + Maltohexaose [extracellular space] => ADP [cytosol] + H+ [cytosol] + Maltohexaose [cytosol] + Phosphate [cytosol]

35. Magnesium transport in/out via permease (no H+) (MGt5)
   Magnesium [extracellular space] => Magnesium [cytosol]
   Genes: WP_038263863.1 or WP_038268618.1

36. Manganese transport in via proton symport (MNt2)
   H+ [extracellular space] + Mn2+ [extracellular space] => H+ [cytosol] + Mn2+ [cytosol]
   Genes: WP_074977237.1

37. Ammonia ireversible transport (periplasm) (NH4tpp_1)
   H+ [periplasm] + Ammonium [periplasm] => H+ [cytosol] + Ammonium [cytosol]
   Genes: WP_051413504.1

38. O-antigen unit (O5) translocase (OAO5t3pp)
   H+ [periplasm] + Undecaprenyl diphosphate galactose-rhamnose-mannose-abequose-acetyl [cytosol] => H+ [cytosol] + Undecaprenyl diphosphate galactose-rhamnose-mannose-abequose-acetyl [periplasm]

39. O-antigen unit (O5) translocase (OAO5t3ex)
   Undecaprenyl diphosphate galactose-rhamnose-mannose-abequose-acetyl [periplasm] => Undecaprenyl diphosphate galactose-rhamnose-mannose-abequose-acetyl [extracellular space]

40. Raffinose transport in via proton symport (RAFFINt2)
   H+ [extracellular space] + Raffinose [extracellular space] => H+ [cytosol] + Raffinose [cytosol]

41. Sulfate transport in via proton symport (SO4t2)
   H+ [extracellular space] + Sulfate [extracellular space] => H+ [cytosol] + Sulfate [cytosol]
   Genes: WP_038261182.1

42. Spermidine transport via ABC system (SPMDabc), EC 3.6.3.31
   ATP [cytosol] + H2O [cytosol] + Spermidine [extracellular space] => ADP [cytosol] + H+ [cytosol] + Phosphate [cytosol] + Spermidine [cytosol]

43. Sulfur diffusion (St)
   Sulfur [extracellular space] <=> Sulfur [cytosol]
   Genes: none (spontaneous)

44. Sucrose transport via PEP:Pyr PTS (SUCpts)
   Phosphoenolpyruvate [cytosol] + Sucrose [extracellular space] => Pyruvate [cytosol] + Sucrose 6-phosphate [cytosol]

45. Thymidine transport in via proton symport (THMDt2)
   H+ [extracellular space] + Thymidine [extracellular space] => H+ [cytosol] + Thymidine [cytosol]
   Genes: WP_074977446.1

46. Trehalose transport via PEP:Pyr PTS (TREpts), EC 2.7.1.69
   Phosphoenolpyruvate [cytosol] + Trehalose [extracellular space] => Pyruvate [cytosol] + Alpha,alpha'-Trehalose 6-phosphate [cytosol]

47. Tetradecanoate transport via proton symport (TTDCAt2pp)
   H+ [periplasm] + Tetradecanoate (n-C14:0) [periplasm] => H+ [cytosol] + Tetradecanoate (n-C14:0) [cytosol]

48. L valine reversible transport via proton symport (VALt2r)
   H+ [extracellular space] + L-Valine [extracellular space] <=> H+ [cytosol] + L-Valine [cytosol]
   Genes: WP_074976514.1

49. Xylotriose ABC transport (XYL3abc)
   ATP [cytosol] + H2O [cytosol] + Xylotriose [extracellular space] => ADP [cytosol] + H+ [cytosol] + Phosphate [cytosol] + Xylotriose [cytosol]

50. Xylobiose ABC transport (XYLBabc)
   ATP [cytosol] + H2O [cytosol] + Xylobiose [extracellular space] => ADP [cytosol] + H+ [cytosol] + Phosphate [cytosol] + Xylobiose [cytosol]

51. D-xylose transport in via proton symport (XYLt2)
   H+ [extracellular space] + D-Xylose [extracellular space] => H+ [cytosol] + D-Xylose [cytosol]
   Genes: WP_074978488.1

52. Zinc transport out via antiport (ZN2t4)
   Zinc [cytosol] + H+ [extracellular space] + Potassium [extracellular space] => H+ [cytosol] + Potassium [cytosol] + Zinc [extracellular space]
   Genes: WP_038268171.1

Genes: WP_074977446.1, WP_074978488.1, WP_038263658.1, WP_074977165.1, WP_038268171.1, WP_038263863.1, WP_074980123.1, WP_074980241.1, WP_038268726.1, WP_074979845.1, WP_074979361.1, WP_038264147.1, WP_074976514.1, WP_074977310.1, WP_074978663.1, WP_074977061.1, WP_038268618.1, WP_074977237.1, WP_051413504.1, WP_038261182.1